SRR22360817_bin.21 (ParkinsonLab/Chicken_microbiome): chitin degradation III (Serratia)
Organism: Candidatus Gallimonas intestinavium
8 reactions and 1 gene.

1. chitobiose N-acetylglucosaminohydrolase, EC 3.2.1.52, 3.2.1.29, 3.2.1.30
   H2O + Chitobiose → 2 N-Acetyl-D-glucosamine  (cytosol)
   Genes: k141_208694_15609_17393
   KEGG R00022, R06141; MetaNetX MNXR95628

2. beta-D-Galactosyl-1,4-beta-D-glucosylceramide N-acetylhexosaminohydrolase, EC 3.2.1.52, 3.2.1.29, 3.2.1.30
   H2O + GA2 → N-Acetyl-D-chondrosamine + LacCer  (cytosol)
   Genes: k141_208694_15609_17393
   KEGG R03492, R06001; MetaNetX MNXR108207

3. Trihexosylceramide N-acetylhexosaminohydrolase, EC 3.2.1.52, 3.2.1.29, 3.2.1.30
   H2O + Globoside → N-Acetyl-D-chondrosamine + Trihexosylceramide  (cytosol)
   Genes: k141_208694_15609_17393
   KEGG R04184, R05963; MetaNetX MNXR108717

4. N-Acetyl-D-galactosaminyl-(N-acetylneuraminyl)-D-galactosyl-D- glucosylceramide N-acetylhexosaminohydrolase, EC 3.2.1.52, 3.2.1.29, 3.2.1.30
   H2O + GM2 → N-Acetyl-D-chondrosamine + GM3  (cytosol)
   Genes: k141_208694_15609_17393
   KEGG R04586, R06004; MetaNetX MNXR108983

5. chitobiose N-acetylglucosaminohydrolase, EC 3.2.1.52, 3.2.1.29, 3.2.1.30
   H2O + Chitobiose → 2 N-Acetyl-beta-D-glucosamine  (cytosol)
   Genes: k141_208694_15609_17393

6. beta-D-Galactosyl-1,4-beta-D-glucosylceramide N-acetylhexosaminohydrolase, EC 3.2.1.52, 3.2.1.29, 3.2.1.30
   H2O + GA2 → LacCer + N-Acetyl-beta-D-galactosamine  (cytosol)
   Genes: k141_208694_15609_17393

7. Trihexosylceramide N-acetylhexosaminohydrolase, EC 3.2.1.52, 3.2.1.29, 3.2.1.30
   H2O + Globoside → Trihexosylceramide + N-Acetyl-beta-D-galactosamine  (cytosol)
   Genes: k141_208694_15609_17393

8. N-Acetyl-D-galactosaminyl-(N-acetylneuraminyl)-D-galactosyl-D- glucosylceramide N-acetylhexosaminohydrolase, EC 3.2.1.52, 3.2.1.29, 3.2.1.30
   H2O + GM2 → GM3 + N-Acetyl-beta-D-galactosamine  (cytosol)
   Genes: k141_208694_15609_17393